One subsystem of AGORA2 Eisenbergiella tayi ERR1022439, a genome-scale metabolic model of Eisenbergiella tayi ERR1022439, version 2.01: 138 reactions and 25 genes (part 2 of 2).

73. anteisoheptadecanoyl-phosphatidate cytidylyltransferase, EC 2.7.7.41
   CTP + proton + 1,2-dianteisoheptadecanoyl-sn-glycerol 3-phosphate (14-methyl-hexadecanoyl, anteiso-C17) → CDP-1,2-dianteisoheptadecanoylglycerol (14-methyl-hexadecanoyl, anteiso-C17) + Diphosphate  (cytosol)
   Genes: ERR1022439.contigs.RAST.CDS.5339
   MetaNetX MNXR80502

74. anteisoheptadecanoyl-CDPdiacylglycerolsn-glycerol-3-phosphate 3-phosphatidyltransferase, EC 2.7.8.5
   CDP-1,2-dianteisoheptadecanoylglycerol (14-methyl-hexadecanoyl, anteiso-C17) + Glycerol 3-phosphate → CMP + proton + Phosphatidylglycerophosphate (14-methyl-hexadecanoyl, anteiso-C17)  (cytosol)
   Genes: ERR1022439.contigs.RAST.CDS.5421 or ERR1022439.contigs.RAST.CDS.198
   MetaNetX MNXR28717

75. anteisoheptadecanoyl-Phosphatidylglycerophosphate phosphohydrolase, EC 3.1.3.27
   Water + Phosphatidylglycerophosphate (14-methyl-hexadecanoyl, anteiso-C17) → Phosphatidylglycerol (14-methyl-hexadecanoyl, anteiso-C17) + hydrogenphosphate  (cytosol)
   MetaNetX MNXR28723

76. anteisoheptadecanoyl-CDPdiacylglycerol-serine O-phosphatidyltransferase, EC 2.7.8.8
   CDP-1,2-dianteisoheptadecanoylglycerol (14-methyl-hexadecanoyl, anteiso-C17) + L-serine → CMP + proton + Phosphatidylserine (14-methyl-hexadecanoyl, anteiso-C17)  (cytosol)
   MetaNetX MNXR28684

77. anteisoheptadecanoyl-phosphatidylserine decarboxylase, EC 4.1.1.65
   proton + Phosphatidylserine (14-methyl-hexadecanoyl, anteiso-C17) → Carbon dioxide + Phosphatidylethanolamine (14-methyl-hexadecanoyl, anteiso-C17)  (cytosol)
   MetaNetX MNXR28690

78. isotetradecanoyl-glycerol-3-phosphate O-acyltransferase, EC 2.3.1.15
   Glycerol 3-phosphate + proton + fa1coa,Iso-C14:0 CoA Isotetradecanoyl-CoA → 1-isotetradecanoyl-sn-glycerol 3-phosphate (12-methyl-tridecanoyl, iso-C14) + Coenzyme A  (cytosol)
   Genes: ERR1022439.contigs.RAST.CDS.1560 and ERR1022439.contigs.RAST.CDS.1609
   MetaNetX MNXR28664

79. isotetradecanoyl-1-acylglycerol-3-phosphate O-acyltransferase, EC 2.3.1.51
   1-isotetradecanoyl-sn-glycerol 3-phosphate (12-methyl-tridecanoyl, iso-C14) + fa1coa,Iso-C14:0 CoA Isotetradecanoyl-CoA → Coenzyme A + proton + 1,2-diisotetradecanoyl-sn-glycerol 3-phosphate (12-methyl-tridecanoyl, iso-C14)  (cytosol)
   Genes: ERR1022439.contigs.RAST.CDS.5512 or ERR1022439.contigs.RAST.CDS.1292 or ERR1022439.contigs.RAST.CDS.102
   MetaNetX MNXR28673

80. isotetradecanoyl-phosphatidate cytidylyltransferase, EC 2.7.7.41
   CTP + proton + 1,2-diisotetradecanoyl-sn-glycerol 3-phosphate (12-methyl-tridecanoyl, iso-C14) → CDP-1,2-diisotetradecanoylglycerol (12-methyl-tridecanoyl, iso-C14) + Diphosphate  (cytosol)
   Genes: ERR1022439.contigs.RAST.CDS.5339
   MetaNetX MNXR80503

81. isotetradecanoyl-CDPdiacylglycerolsn-glycerol-3-phosphate 3-phosphatidyltransferase, EC 2.7.8.5
   CDP-1,2-diisotetradecanoylglycerol (12-methyl-tridecanoyl, iso-C14) + Glycerol 3-phosphate → CMP + proton + Phosphatidylglycerophosphate (12-methyltridecanoyl, iso-C14)  (cytosol)
   Genes: ERR1022439.contigs.RAST.CDS.5421 or ERR1022439.contigs.RAST.CDS.198
   MetaNetX MNXR28718

82. isopentadecanoyl-glycerol-3-phosphate O-acyltransferase, EC 2.3.1.15
   Glycerol 3-phosphate + proton + fa3coa,Iso-C15:0 CoA Isopentadecanoyl-CoA → 1-isopentadecanoyl-sn-glycerol 3-phosphate (13-methyl-tetradecanoyl, iso-C15) + Coenzyme A  (cytosol)
   Genes: ERR1022439.contigs.RAST.CDS.1560 and ERR1022439.contigs.RAST.CDS.1609
   MetaNetX MNXR28665

83. isopentadecanoyl-1-acylglycerol-3-phosphate O-acyltransferase, EC 2.3.1.51
   1-isopentadecanoyl-sn-glycerol 3-phosphate (13-methyl-tetradecanoyl, iso-C15) + fa3coa,Iso-C15:0 CoA Isopentadecanoyl-CoA → Coenzyme A + proton + 1,2-diisopentadecanoyl-sn-glycerol 3-phosphate (13-methyl-tetradecanoyl, iso-C15)  (cytosol)
   Genes: ERR1022439.contigs.RAST.CDS.1292 or ERR1022439.contigs.RAST.CDS.5512 or ERR1022439.contigs.RAST.CDS.102
   MetaNetX MNXR28674

84. isopentadecanoyl-phosphatidate cytidylyltransferase, EC 2.7.7.41
   CTP + proton + 1,2-diisopentadecanoyl-sn-glycerol 3-phosphate (13-methyl-tetradecanoyl, iso-C15) → CDP-1,2-diisopentadecanoylglycerol (13-methyl-tetradecanoyl, iso-C15) + Diphosphate  (cytosol)
   Genes: ERR1022439.contigs.RAST.CDS.5339
   MetaNetX MNXR80504

85. isopentadecanoyl-CDPdiacylglycerolsn-glycerol-3-phosphate 3-phosphatidyltransferase, EC 2.7.8.5
   CDP-1,2-diisopentadecanoylglycerol (13-methyl-tetradecanoyl, iso-C15) + Glycerol 3-phosphate → CMP + proton + Phosphatidylglycerophosphate (13-methyltetradecanoyl, iso-C15)  (cytosol)
   Genes: ERR1022439.contigs.RAST.CDS.198 or ERR1022439.contigs.RAST.CDS.5421
   MetaNetX MNXR28719

86. isohexadecanoyl-glycerol-3-phosphate O-acyltransferase, EC 2.3.1.15
   Glycerol 3-phosphate + proton + fa6coa,Iso-C16:0 CoA Isohexadecanoyl-CoA → 1-isohexadecanoyl-sn-glycerol 3-phosphate (14-methyl-pentadecanoyl, iso-C16) + Coenzyme A  (cytosol)
   Genes: ERR1022439.contigs.RAST.CDS.1560 and ERR1022439.contigs.RAST.CDS.1609
   MetaNetX MNXR28667

87. isohexadecanoyl-1-acylglycerol-3-phosphate O-acyltransferase, EC 2.3.1.51
   1-isohexadecanoyl-sn-glycerol 3-phosphate (14-methyl-pentadecanoyl, iso-C16) + fa6coa,Iso-C16:0 CoA Isohexadecanoyl-CoA → Coenzyme A + proton + 1,2-diisohexadecanoyl-sn-glycerol 3-phosphate (14-methyl-pentadecanoyl, iso-C16)  (cytosol)
   Genes: ERR1022439.contigs.RAST.CDS.1292 or ERR1022439.contigs.RAST.CDS.5512 or ERR1022439.contigs.RAST.CDS.102
   MetaNetX MNXR28676

88. isohexadecanoyl-phosphatidate cytidylyltransferase, EC 2.7.7.41
   CTP + proton + 1,2-diisohexadecanoyl-sn-glycerol 3-phosphate (14-methyl-pentadecanoyl, iso-C16) → CDP-1,2-diisohexadecanoylglycerol (14-methyl-pentadecanoyl, iso-C16) + Diphosphate  (cytosol)
   Genes: ERR1022439.contigs.RAST.CDS.5339
   MetaNetX MNXR80506

89. isohexadecanoyl-CDPdiacylglycerolsn-glycerol-3-phosphate 3-phosphatidyltransferase, EC 2.7.8.5
   CDP-1,2-diisohexadecanoylglycerol (14-methyl-pentadecanoyl, iso-C16) + Glycerol 3-phosphate → CMP + proton + Phosphatidylglycerophosphate (14-methylpentadecanoyl, iso-C16)  (cytosol)
   Genes: ERR1022439.contigs.RAST.CDS.5421 or ERR1022439.contigs.RAST.CDS.198
   MetaNetX MNXR28721

90. isoheptadecanoyl-glycerol-3-phosphate O-acyltransferase, EC 2.3.1.15
   Glycerol 3-phosphate + fa11coa, Iso-C17:0 CoA Isoheptadecanoyl-CoA → 1-isoheptadecanoyl-sn-glycerol 3-phosphate (15-methyl-hexadecanoyl, iso-C17) + Coenzyme A  (cytosol)
   Genes: ERR1022439.contigs.RAST.CDS.1609 and ERR1022439.contigs.RAST.CDS.1560
   MetaNetX MNXR28662

91. isoheptadecanoyl-1-acylglycerol-3-phosphate O-acyltransferase, EC 2.3.1.51
   1-isoheptadecanoyl-sn-glycerol 3-phosphate (15-methyl-hexadecanoyl, iso-C17) + fa11coa, Iso-C17:0 CoA Isoheptadecanoyl-CoA → Coenzyme A + 1,2-diisoheptadecanoyl-sn-glycerol 3-phosphate (15-methyl-hexadecanoyl, iso-C17)  (cytosol)
   Genes: ERR1022439.contigs.RAST.CDS.102 or ERR1022439.contigs.RAST.CDS.5512 or ERR1022439.contigs.RAST.CDS.1292
   MetaNetX MNXR28672

92. isoheptadecanoyl-phosphatidate cytidylyltransferase, EC 2.7.7.41
   CTP + proton + 1,2-diisoheptadecanoyl-sn-glycerol 3-phosphate (15-methyl-hexadecanoyl, iso-C17) → CDP-1,2-diisoheptadecanoylglycerol (15-methyl-hexadecanoyl, iso-C17) + Diphosphate  (cytosol)
   Genes: ERR1022439.contigs.RAST.CDS.5339
   MetaNetX MNXR80501

93. isoheptadecanoyl-CDPdiacylglycerolsn-glycerol-3-phosphate 3-phosphatidyltransferase, EC 2.7.8.5
   CDP-1,2-diisoheptadecanoylglycerol (15-methyl-hexadecanoyl, iso-C17) + Glycerol 3-phosphate → CMP + proton + Phosphatidylglycerophosphate (15-methyl-hexadecanoyl, iso-C17)  (cytosol)
   Genes: ERR1022439.contigs.RAST.CDS.198 or ERR1022439.contigs.RAST.CDS.5421
   MetaNetX MNXR28716

94. isoheptadecanoyl-Phosphatidylglycerophosphate phosphohydrolase, EC 3.1.3.27
   Water + Phosphatidylglycerophosphate (15-methyl-hexadecanoyl, iso-C17) → Phosphatidylglycerol (15-methyl-hexadecanoyl, iso-C17) + hydrogenphosphate  (cytosol)
   MetaNetX MNXR28722

95. isoheptadecanoyl-CDPdiacylglycerol-serine O-phosphatidyltransferase, EC 2.7.8.8
   CDP-1,2-diisoheptadecanoylglycerol (15-methyl-hexadecanoyl, iso-C17) + L-serine → CMP + proton + Phosphatidylserine (15-methyl-hexadecanoyl, iso-C17)  (cytosol)
   MetaNetX MNXR28683

96. isoheptadecanoyl-phosphatidylserine decarboxylase, EC 4.1.1.65
   proton + Phosphatidylserine (15-methyl-hexadecanoyl, iso-C17) → Carbon dioxide + Phosphatidylethanolamine (15-methyl-hexadecanoyl, iso-C17)  (cytosol)
   MetaNetX MNXR28689

97. glycerol-3-phosphate cytidylyltransferase, EC 2.7.7.39
   CTP + Glycerol 3-phosphate + proton → CDPglycerol + Diphosphate  (cytosol)
   MetaNetX MNXR99874

98. glycerol-3-phosphate dehydrogenase (NADP), EC 1.1.1.94
   Glycerol 3-phosphate + Nicotinamide adenine dinucleotide phosphate → Dihydroxyacetone phosphate + proton + Nicotinamide adenine dinucleotide phosphate - reduced  (cytosol)
   Genes: ERR1022439.contigs.RAST.CDS.1559
   Rhea 11099; KEGG R00844; MetaNetX MNXR99877

99. Phosphatidylserine syntase (n-C18:0), EC 2.7.8.8
   CDP-1,2-dioctadecanoylglycerol + L-serine → CMP + proton + phosphatidylserine (dioctadecanoyl, n-C18:0)  (cytosol)
   MetaNetX MNXR69817

100. Phosphatidylserine decarboxylase (n-C18:0), EC 4.1.1.65
   proton + phosphatidylserine (dioctadecanoyl, n-C18:0) → Carbon dioxide + phosphatidylethanolamine (dioctadecanoyl, n-C18:0)  (cytosol)
   MetaNetX MNXR69806

101. Glycerophosphodiester Phosphodiesterase (Glycerophosphocholine), EC 3.1.4.2, 3.1.4.46
   sn-Glycero-3-phosphocholine + Water → Choline + Glycerol 3-phosphate + proton  (cytosol)
   Genes: ERR1022439.contigs.RAST.CDS.4385 or ERR1022439.contigs.RAST.CDS.108 or ERR1022439.contigs.RAST.CDS.1283
   Rhea 16064; KEGG R01030; MetaNetX MNXR100410

102. Lysophospholipase L1 (2-acylglycerophosphoethanolamine, n-C12:0), EC 3.1.1.5
   1-Acyl-sn-glycero-3-phosphoethanolamine (n-C12:0) + Water → laurate + sn-Glycero-3-phosphoethanolamine + proton  (cytosol)
   Genes: ERR1022439.contigs.RAST.CDS.2121 or ERR1022439.contigs.RAST.CDS.6879
   MetaNetX MNXR94194

103. Glycerophosphodiester phosphodiesterase (Glycerophosphoethanolamine), EC 3.1.4.46
   sn-Glycero-3-phosphoethanolamine + Water → Ethanolamine + Glycerol 3-phosphate + proton  (cytosol)
   Genes: ERR1022439.contigs.RAST.CDS.1283 or ERR1022439.contigs.RAST.CDS.108 or ERR1022439.contigs.RAST.CDS.4385
   MetaNetX MNXR2803

104. Lysophospholipase L1 (2-acylglycerophosphoethanolamine, n-C14:0), EC 3.1.1.5
   1-Acyl-sn-glycero-3-phosphoethanolamine (n-C14:0) + Water → sn-Glycero-3-phosphoethanolamine + proton + tetradecanoate (n-C14:0)  (cytosol)
   Genes: ERR1022439.contigs.RAST.CDS.2121 or ERR1022439.contigs.RAST.CDS.6879
   MetaNetX MNXR3277

105. Lysophospholipase L1 (2-acylglycerophosphoethanolamine, n-C14:1), EC 3.1.1.5
   1-Acyl-sn-glycero-3-phosphoethanolamine (n-C14:1) + Water → sn-Glycero-3-phosphoethanolamine + proton + tetradecenoate (n-C14:1)  (cytosol)
   Genes: ERR1022439.contigs.RAST.CDS.2121 or ERR1022439.contigs.RAST.CDS.6879
   MetaNetX MNXR94195

106. Lysophospholipase L1 (2-acylglycerophosphoethanolamine, n-C16:0), EC 3.1.1.5
   1-Acyl-sn-glycero-3-phosphoethanolamine (n-C16:0) + Water → sn-Glycero-3-phosphoethanolamine + proton + Hexadecanoate (n-C16:0)  (cytosol)
   Genes: ERR1022439.contigs.RAST.CDS.2121 or ERR1022439.contigs.RAST.CDS.6879
   MetaNetX MNXR3279

107. Lysophospholipase L1 (2-acylglycerophosphoethanolamine, n-C16:1), EC 3.1.1.5
   1-Acyl-sn-glycero-3-phosphoethanolamine (n-C16:1) + Water → sn-Glycero-3-phosphoethanolamine + proton + Hexadecenoate (n-C16:1)  (cytosol)
   Genes: ERR1022439.contigs.RAST.CDS.2121 or ERR1022439.contigs.RAST.CDS.6879
   MetaNetX MNXR94196

108. Lysophospholipase L1 (2-acylglycerophosphoethanolamine, n-C18:0), EC 3.1.1.5
   1-Acyl-sn-glycero-3-phosphoethanolamine (n-C18:0) + Water → sn-Glycero-3-phosphoethanolamine + proton + octadecanoate (n-C18:0)  (cytosol)
   Genes: ERR1022439.contigs.RAST.CDS.2121 or ERR1022439.contigs.RAST.CDS.6879
   MetaNetX MNXR80382

109. Lysophospholipase L1 (2-acylglycerophosphoethanolamine, n-C18:1), EC 3.1.1.5
   1-Acyl-sn-glycero-3-phosphoethanolamine (n-C18:1) + Water → sn-Glycero-3-phosphoethanolamine + proton + octadecenoate (n-C18:1)  (cytosol)
   Genes: ERR1022439.contigs.RAST.CDS.2121 or ERR1022439.contigs.RAST.CDS.6879
   MetaNetX MNXR80383

110. Lysophospholipase L1 (2-acylglycerophosphoglycerol, n-C12:0), EC 3.1.1.5
   1-Acyl-sn-glycero-3-phosphoglycerol (n-C12:0) + Water → laurate + Glycerophosphoglycerol + proton  (cytosol)
   Genes: ERR1022439.contigs.RAST.CDS.2121 or ERR1022439.contigs.RAST.CDS.6879
   MetaNetX MNXR94197

111. Glycerophosphodiester phosphodiesterase (Glycerophosphoglycerol), EC 3.1.4.46
   Glycerophosphoglycerol + Water → Glycerol 3-phosphate + Glycerol + proton  (cytosol)
   Genes: ERR1022439.contigs.RAST.CDS.1283 or ERR1022439.contigs.RAST.CDS.108 or ERR1022439.contigs.RAST.CDS.4385
   MetaNetX MNXR69183

112. Lysophospholipase L1 (2-acylglycerophosphoglycerol, n-C14:0), EC 3.1.1.5
   1-Acyl-sn-glycero-3-phosphoglycerol (n-C14:0) + Water → Glycerophosphoglycerol + proton + tetradecanoate (n-C14:0)  (cytosol)
   Genes: ERR1022439.contigs.RAST.CDS.2121 or ERR1022439.contigs.RAST.CDS.6879
   MetaNetX MNXR94198

113. Lysophospholipase L1 (2-acylglycerophosphoglycerol, n-C14:1), EC 3.1.1.5
   1-Acyl-sn-glycero-3-phosphoglycerol (n-C14:1) + Water → Glycerophosphoglycerol + proton + tetradecenoate (n-C14:1)  (cytosol)
   Genes: ERR1022439.contigs.RAST.CDS.2121 or ERR1022439.contigs.RAST.CDS.6879
   MetaNetX MNXR94199

114. Lysophospholipase L1 (2-acylglycerophosphoglycerol, n-C16:0), EC 3.1.1.5
   1-Acyl-sn-glycero-3-phosphoglycerol (n-C16:0) + Water → Glycerophosphoglycerol + proton + Hexadecanoate (n-C16:0)  (cytosol)
   Genes: ERR1022439.contigs.RAST.CDS.2121 or ERR1022439.contigs.RAST.CDS.6879
   MetaNetX MNXR94200

115. Lysophospholipase L1 (2-acylglycerophosphoglycerol, n-C16:1), EC 3.1.1.5
   1-Acyl-sn-glycero-3-phosphoglycerol (n-C16:1) + Water → Glycerophosphoglycerol + proton + Hexadecenoate (n-C16:1)  (cytosol)
   Genes: ERR1022439.contigs.RAST.CDS.2121 or ERR1022439.contigs.RAST.CDS.6879
   MetaNetX MNXR94201

116. Lysophospholipase L1 (2-acylglycerophosphoglycerol, n-C18:0), EC 3.1.1.5
   1-Acyl-sn-glycero-3-phosphoglycerol (n-C18:0) + Water → Glycerophosphoglycerol + proton + octadecanoate (n-C18:0)  (cytosol)
   Genes: ERR1022439.contigs.RAST.CDS.2121 or ERR1022439.contigs.RAST.CDS.6879
   MetaNetX MNXR94202

117. Lysophospholipase L1 (2-acylglycerophosphoglycerol, n-C18:1), EC 3.1.1.5
   1-Acyl-sn-glycero-3-phosphoglycerol (n-C18:1) + Water → Glycerophosphoglycerol + proton + octadecenoate (n-C18:1)  (cytosol)
   Genes: ERR1022439.contigs.RAST.CDS.2121 or ERR1022439.contigs.RAST.CDS.6879
   MetaNetX MNXR69346

118. Lysophospholipase L2 (2-acylglycerophosphotidate, n-C12:0), EC 3.1.1.5
   2-dodecanoyl-sn-glycerol 3-phosphate + Water → laurate + Glycerol 3-phosphate + 2 proton  (cytosol)
   Genes: ERR1022439.contigs.RAST.CDS.2121 or ERR1022439.contigs.RAST.CDS.6879
   MetaNetX MNXR69347

119. Lysophospholipase L2 (2-acylglycerophosphotidate, n-C14:0), EC 3.1.1.5
   2-tetradecanoyl-sn-glycerol 3-phosphate + Water → Glycerol 3-phosphate + 2 proton + tetradecanoate (n-C14:0)  (cytosol)
   Genes: ERR1022439.contigs.RAST.CDS.2121 or ERR1022439.contigs.RAST.CDS.6879
   MetaNetX MNXR69348

120. Lysophospholipase L2 (2-acylglycerophosphotidate, n-C14:1), EC 3.1.1.5
   2-tetradec-7-enoyl-sn-glycerol 3-phosphate + Water → Glycerol 3-phosphate + 2 proton + tetradecenoate (n-C14:1)  (cytosol)
   Genes: ERR1022439.contigs.RAST.CDS.2121 or ERR1022439.contigs.RAST.CDS.6879
   MetaNetX MNXR69349

121. Lysophospholipase L2 (2-acylglycerophosphotidate, n-C16:0), EC 3.1.1.5
   2-hexadecanoyl-sn-glycerol 3-phosphate + Water → Glycerol 3-phosphate + 2 proton + Hexadecanoate (n-C16:0)  (cytosol)
   Genes: ERR1022439.contigs.RAST.CDS.2121 or ERR1022439.contigs.RAST.CDS.6879
   MetaNetX MNXR83224

122. Lysophospholipase L2 (2-acylglycerophosphotidate, n-C16:1), EC 3.1.1.5
   2-hexadec-9-enoyl-sn-glycerol 3-phosphate + Water → Glycerol 3-phosphate + 2 proton + Hexadecenoate (n-C16:1)  (cytosol)
   Genes: ERR1022439.contigs.RAST.CDS.2121 or ERR1022439.contigs.RAST.CDS.6879
   MetaNetX MNXR80385

123. Lysophospholipase L2 (2-acylglycerophosphotidate, n-C18:0), EC 3.1.1.5
   2-octadecanoyl-sn-glycerol 3-phosphate + Water → Glycerol 3-phosphate + 2 proton + octadecanoate (n-C18:0)  (cytosol)
   Genes: ERR1022439.contigs.RAST.CDS.2121 or ERR1022439.contigs.RAST.CDS.6879
   MetaNetX MNXR83225

124. Lysophospholipase L2 (2-acylglycerophosphotidate, n-C18:1), EC 3.1.1.5
   2-octadec-11-enoyl-sn-glycerol 3-phosphate + Water → Glycerol 3-phosphate + 2 proton + octadecenoate (n-C18:1)  (cytosol)
   Genes: ERR1022439.contigs.RAST.CDS.2121 or ERR1022439.contigs.RAST.CDS.6879
   MetaNetX MNXR69352

125. Lysophospholipase L2 (2-acylglycerophosphoethanolamine, n-C12:0), EC 3.1.1.5
   2-Acyl-sn-glycero-3-phosphoethanolamine (n-C12:0) + Water → laurate + sn-Glycero-3-phosphoethanolamine + proton  (cytosol)
   Genes: ERR1022439.contigs.RAST.CDS.2121 or ERR1022439.contigs.RAST.CDS.6879
   MetaNetX MNXR94217

126. Lysophospholipase L2 (2-acylglycerophosphoethanolamine, n-C14:0), EC 3.1.1.5
   2-Acyl-sn-glycero-3-phosphoethanolamine (n-C14:0) + Water → sn-Glycero-3-phosphoethanolamine + proton + tetradecanoate (n-C14:0)  (cytosol)
   Genes: ERR1022439.contigs.RAST.CDS.2121 or ERR1022439.contigs.RAST.CDS.6879
   MetaNetX MNXR3312

127. Lysophospholipase L2 (2-acylglycerophosphoethanolamine, n-C14:1), EC 3.1.1.5
   2-Acyl-sn-glycero-3-phosphoethanolamine (n-C14:1) + Water → sn-Glycero-3-phosphoethanolamine + proton + tetradecenoate (n-C14:1)  (cytosol)
   Genes: ERR1022439.contigs.RAST.CDS.2121 or ERR1022439.contigs.RAST.CDS.6879
   MetaNetX MNXR94218

128. Lysophospholipase L2 (2-acylglycerophosphoethanolamine, n-C16:0), EC 3.1.1.5
   2-Acyl-sn-glycero-3-phosphoethanolamine (n-C16:0) + Water → sn-Glycero-3-phosphoethanolamine + proton + Hexadecanoate (n-C16:0)  (cytosol)
   Genes: ERR1022439.contigs.RAST.CDS.2121 or ERR1022439.contigs.RAST.CDS.6879
   MetaNetX MNXR69370

129. Lysophospholipase L2 (2-acylglycerophosphoethanolamine, n-C16:1), EC 3.1.1.5
   2-Acyl-sn-glycero-3-phosphoethanolamine (n-C16:1) + Water → sn-Glycero-3-phosphoethanolamine + proton + Hexadecenoate (n-C16:1)  (cytosol)
   Genes: ERR1022439.contigs.RAST.CDS.2121 or ERR1022439.contigs.RAST.CDS.6879
   MetaNetX MNXR94219

130. Lysophospholipase L2 (2-acylglycerophosphoethanolamine, n-C18:0), EC 3.1.1.5
   2-Acyl-sn-glycero-3-phosphoethanolamine (n-C18:0) + Water → sn-Glycero-3-phosphoethanolamine + proton + octadecanoate (n-C18:0)  (cytosol)
   Genes: ERR1022439.contigs.RAST.CDS.2121 or ERR1022439.contigs.RAST.CDS.6879
   MetaNetX MNXR69371

131. Lysophospholipase L2 (2-acylglycerophosphoethanolamine, n-C18:1), EC 3.1.1.5
   2-Acyl-sn-glycero-3-phosphoethanolamine (n-C18:1) + Water → sn-Glycero-3-phosphoethanolamine + proton + octadecenoate (n-C18:1)  (cytosol)
   Genes: ERR1022439.contigs.RAST.CDS.2121 or ERR1022439.contigs.RAST.CDS.6879
   MetaNetX MNXR94220

132. Lysophospholipase L2 (2-acylglycerophosphoglycerol, n-C12:0), EC 3.1.1.5
   2-Acyl-sn-glycero-3-phosphoglycerol (n-C12:0) + Water → laurate + Glycerophosphoglycerol + proton  (cytosol)
   Genes: ERR1022439.contigs.RAST.CDS.2121 or ERR1022439.contigs.RAST.CDS.6879
   MetaNetX MNXR94221

133. Lysophospholipase L2 (2-acylglycerophosphoglycerol, n-C14:0), EC 3.1.1.5
   2-Acyl-sn-glycero-3-phosphoglycerol (n-C14:0) + Water → Glycerophosphoglycerol + proton + tetradecanoate (n-C14:0)  (cytosol)
   Genes: ERR1022439.contigs.RAST.CDS.2121 or ERR1022439.contigs.RAST.CDS.6879
   MetaNetX MNXR94222

134. Lysophospholipase L2 (2-acylglycerophosphoglycerol, n-C14:1), EC 3.1.1.5
   2-Acyl-sn-glycero-3-phosphoglycerol (n-C14:1) + Water → Glycerophosphoglycerol + proton + tetradecenoate (n-C14:1)  (cytosol)
   Genes: ERR1022439.contigs.RAST.CDS.2121 or ERR1022439.contigs.RAST.CDS.6879
   MetaNetX MNXR94223

135. Lysophospholipase L2 (2-acylglycerophosphoglycerol, n-C16:0), EC 3.1.1.5
   2-Acyl-sn-glycero-3-phosphoglycerol (n-C16:0) + Water → Glycerophosphoglycerol + proton + Hexadecanoate (n-C16:0)  (cytosol)
   Genes: ERR1022439.contigs.RAST.CDS.2121 or ERR1022439.contigs.RAST.CDS.6879
   MetaNetX MNXR94224

136. Lysophospholipase L2 (2-acylglycerophosphoglycerol, n-C16:1), EC 3.1.1.5
   2-Acyl-sn-glycero-3-phosphoglycerol (n-C16:1) + Water → Glycerophosphoglycerol + proton + Hexadecenoate (n-C16:1)  (cytosol)
   Genes: ERR1022439.contigs.RAST.CDS.2121 or ERR1022439.contigs.RAST.CDS.6879
   MetaNetX MNXR94225

137. Lysophospholipase L2 (2-acylglycerophosphoglycerol, n-C18:0), EC 3.1.1.5
   2-Acyl-sn-glycero-3-phosphoglycerol (n-C18:0) + Water → Glycerophosphoglycerol + proton + octadecanoate (n-C18:0)  (cytosol)
   Genes: ERR1022439.contigs.RAST.CDS.2121 or ERR1022439.contigs.RAST.CDS.6879
   MetaNetX MNXR94226

138. Lysophospholipase L2 (2-acylglycerophosphoglycerol, n-C18:1), EC 3.1.1.5
   2-Acyl-sn-glycero-3-phosphoglycerol (n-C18:1) + Water → Glycerophosphoglycerol + proton + octadecenoate (n-C18:1)  (cytosol)
   Genes: ERR1022439.contigs.RAST.CDS.2121 or ERR1022439.contigs.RAST.CDS.6879
   MetaNetX MNXR94227

Subsystem: Glycerophospholipid metabolism